A KEGG organism pathway
Organism: Aeromonas sanarellii (Prokaryotes > Bacteria > other Gammaproteobacteria > Aeromonas)
Genes are placed on KEGG's reference pathway by orthology. The organism may not use every step.

## Genes
  KXJ75_07165: DNA polymerase III subunit theta [K02345; EC 2.7.7.7]
  dnaQ (KXJ75_08305): DNA polymerase III subunit epsilon [K02342; EC 2.7.7.7]
  KXJ75_10830: 3'-5' exonuclease [K02342; EC 2.7.7.7]
  KXJ75_20180: 3'-5' exonuclease [K02342; EC 2.7.7.7]
  dnaE (KXJ75_17715): DNA polymerase III subunit alpha [K02337; EC 2.7.7.7]
  holB (KXJ75_11975): DNA polymerase III subunit delta' [K02341; EC 2.7.7.7]
  holA (KXJ75_05760): DNA polymerase III subunit delta [K02340; EC 2.7.7.7]
  KXJ75_21355: DNA polymerase III subunit chi [K02339; EC 2.7.7.7]
  dnaN (KXJ75_00010): DNA polymerase III subunit beta [K02338; EC 2.7.7.7]
  KXJ75_07405: replicative DNA helicase [K02314; EC 5.6.2.3]
  dnaB (KXJ75_18965): replicative DNA helicase [K02314; EC 5.6.2.3]
  dnaG (KXJ75_03690): DNA primase [K02316; EC 2.7.7.101]
  KXJ75_22140: single-stranded DNA-binding protein [K03111]
  rnhA (KXJ75_08300): ribonuclease HI [K03469; EC 3.1.26.4]
  rnhB (KXJ75_17720): ribonuclease HII [K03470; EC 3.1.26.4]
  polA (KXJ75_00655): DNA polymerase I [K02335; EC 2.7.7.7]
  ligA (KXJ75_17565): NAD-dependent DNA ligase LigA [K01972; EC 6.5.1.2]

The pathway described above: DNA replication - Aeromonas sanarellii
KEGG pathway asaa03030
Class: Genetic Information Processing > Replication and repair

A complex network of interacting proteins and enzymes is required for DNA replication. Generally, DNA replication follows a multistep enzymatic pathway. At the DNA replication fork, a DNA helicase (DnaB or MCM complex) precedes the DNA synthetic machinery and unwinds the duplex parental DNA in cooperation with the SSB or RPA. On the leading strand, replication occurs continuously in a 5 to 3 direction, whereas on the lagging strand, DNA replication occurs discontinuously by synthesis and joining of short Okazaki fragments. In prokaryotes, the leading strand replication apparatus consists of a DNA polymerase (pol III core), a sliding clamp (beta), and a clamp loader (gamma delta complex). The DNA primase (DnaG) is needed to form RNA primers. Normally, during replication of the lagging-strand DNA template, an RNA primer is removed either by an RNase H or by the 5 to 3 exonuclease activity of DNA pol I, and the DNA ligase joins the Okazaki fragments. In eukaryotes, three DNA polymerases (alpha, delta, and epsilon) have been identified. DNA primase forms a permanent complex with DNA polymerase alpha. PCNA and RFC function as a clamp and a clamp loader. FEN 1 and RNase H1 remove the RNA from the Okazaki fragments and DNA ligase I joins the DNA.
